Organism: Vibrio superstes NBRC 103154. Proteins placed by automatic annotation (unreviewed entries).

Member: preQ1 synthase (EC 1.7.1.13). Genes: queF (VSU01S_09370, A0A511QQ63)
  7-aminomethyl-7-carbaguanine + 2 NADP(+) = 7-cyano-7-carbaguanine + 2 NADPH + 3 H(+) [RHEA:13409]
Member: tRNA-guanosine(34) preQ1 transglycosylase (EC 2.4.2.29). Genes: tgt (VSU01S_06980, A0A511QMB0)
  7-aminomethyl-7-carbaguanine + guanosine(34) in tRNA = 7-aminomethyl-7-carbaguanosine(34) in tRNA + guanine [RHEA:24104]
Member: S-adenosylmethionine:tRNA ribosyltransferase-isomerase (EC 2.4.99.17). Genes: queA (VSU01S_06970, A0A511QPI0)
  7-aminomethyl-7-carbaguanosine(34) in tRNA + S-adenosyl-L-methionine = epoxyqueuosine(34) in tRNA + adenine + L-methionine + 2 H(+) [RHEA:32155]
Member: epoxyqueuosine reductase (EC 1.17.99.6). Genes: queG (VSU01S_39120, A0A511QXF3)
  epoxyqueuosine(34) in tRNA + AH2 = queuosine(34) in tRNA + A + H2O [RHEA:32159]

Pathway: tRNA-queuosine biosynthesis (trna modification) in Vibrio superstes NBRC 103154.
